Organism: Beutenbergia cavernae DSM 12333. Proteins placed by automatic annotation (unreviewed entries).

Sub-pathway: L-threonine from L-aspartate
Step 1 of 5: aspartate kinase (EC 2.7.2.4). Genes: Bcav_0559 (C5BXS8)
  L-aspartate + ATP = 4-phospho-L-aspartate + ADP [RHEA:23776]
Step 2 of 5: aspartate-semialdehyde dehydrogenase (EC 1.2.1.11). Genes: asd (Bcav_0560, C5BXS9)
  L-aspartate 4-semialdehyde + phosphate + NADP(+) = 4-phospho-L-aspartate + NADPH + H(+) [RHEA:24284]
Step 3 of 5: homoserine dehydrogenase (EC 1.1.1.3). Genes: Bcav_1281 (C5C1S3)
  L-homoserine + NAD(+) = L-aspartate 4-semialdehyde + NADH + H(+) [RHEA:15757]
  L-homoserine + NADP(+) = L-aspartate 4-semialdehyde + NADPH + H(+) [RHEA:15761]
Step 4 of 5: homoserine kinase (EC 2.7.1.39). Genes: thrB (Bcav_1283, C5C1S5)
  L-homoserine + ATP = O-phospho-L-homoserine + ADP + H(+) [RHEA:13985]
Step 5 of 5: threonine synthase (EC 4.2.3.1). Genes: Bcav_1282 (C5C1S4)
  O-phospho-L-homoserine + H2O = L-threonine + phosphate [RHEA:10840]

Pathway: L-threonine biosynthesis (amino-acid biosynthesis) in Beutenbergia cavernae DSM 12333.
